5-phospho-alpha-D-ribose 1-diphosphate biosynthesis in Natronococcus jeotgali DSM 18795

Class: Metabolic intermediate biosynthesis. Proteins placed by automatic annotation (unreviewed entries).

Sub-pathway: 5-phospho-alpha-D-ribose 1-diphosphate from D-ribose 5-phosphate (route I)
Step 1 of 1: ribose-phosphate diphosphokinase (EC 2.7.6.1). Genes: prs (C492_05842, L9XTU6)
  D-ribose 5-phosphate + ATP = 5-phospho-alpha-D-ribose 1-diphosphate + AMP + H(+) [RHEA:15609]
